(R)-mevalonate biosynthesis in Salmo trutta

Class: Metabolic intermediate biosynthesis. Proteins placed by automatic annotation (unreviewed entries).

Sub-pathway: (R)-mevalonate from acetyl-CoA
Step 2 of 3: hydroxymethylglutaryl-CoA synthase (EC 2.3.3.10). Genes: HMGCS1 (A0A673Y975)
  acetoacetyl-CoA + acetyl-CoA + H2O = (3S)-3-hydroxy-3-methylglutaryl-CoA + CoA + H(+) [RHEA:10188]
Step 3 of 3: hydroxymethylglutaryl-CoA reductase (NADPH) (EC 1.1.1.34). Genes: HMGCR (A0A673W7H4)
  (R)-mevalonate + 2 NADP(+) + CoA = (3S)-3-hydroxy-3-methylglutaryl-CoA + 2 NADPH + 2 H(+) [RHEA:15989]
